Organism: Pannonibacter phragmitetus 31801, genome GCF_001484065.1 (Alphaproteobacteria); 7 of 12 orthologous groups of one pathway present.

- RlmE, 23S rRNA U2552 (ribose-2'-O)-methylase RlmE/FtsJ (COG0293; EC 2.1.1.166): APZ00_RS20120 (WP_019966408.1, 248 aa)
- RlmH, 23S rRNA pseudoU1915 N3-methylase RlmH (COG1576; EC 2.1.1.177): APZ00_RS05790 (WP_058898332.1, 160 aa)
- RlmJ, 23S rRNA A2030 N6-methylase RlmJ (COG2961; EC 2.1.1.266): APZ00_RS13625 (WP_058899243.1, 282 aa)
- RlmK, 23S rRNA G2069 N7-methylase RlmK or C1962 C5-methylase RlmI (COG1092; EC 2.1.1.264): APZ00_RS03470 (WP_058900544.1, 318 aa)
- RlmN, 23S rRNA A2503 and tRNA A37 adenine C2-methylase RlmN (COG0820; EC 2.1.1.192): APZ00_RS07870 (WP_058900612.1, 412 aa)
- RlhA, 23S rRNA C2501 and tRNA U34 5'-hydroxylation protein RlhA/YrrN/YrrO (COG0826): APZ00_RS12140 (WP_058899062.1, 302 aa), APZ00_RS12145 (WP_058899063.1, 325 aa)
- RluA, 23S rRNA- or tRNA-specific pseudouridine synthase RluA (COG0564; EC 5.4.99.28;EC 5.4.99.29): APZ00_RS09350 (WP_082675937.1, 232 aa), APZ00_RS09650 (WP_058898799.1, 341 aa), APZ00_RS21500 (WP_058900876.1, 333 aa)
Not found in this genome: RlmF (COG3129), RlmL (COG0116), RlmM (COG2933), MrnC (COG1939), YhaM (COG3481)

Pathway or system: 23S rRNA modification.
